EMBL GEMs Halocynthiibacter namhaensis RA2 3: Nitrogen metabolism
Organism: Halocynthiibacter namhaensis RA2 3
7 reactions and 8 genes.
The model file names no subsystems; reactions are grouped by the subsystem or pathway that their identifiers have in BiGG, VMH, KEGG or MetaCyc, so a group may be only a fragment of its pathway.

1. Allantoinase, EC 3.5.2.5
   Allantoin + H2O => Allantoate + H+  (cytosol)
   Genes: WP_039017172.1 or WP_039017430.1

2. L-glutamate ferredoxin oxidoreductase, EC 1.4.7.1
   2-Oxoglutarate + L-Glutamine + 2 H+ + 2 Reduced ferredoxin => 2 L-Glutamate + 2 Oxidized ferredoxin  (cytosol)
   Genes: WP_039018880.1

3. GLYCL 2, EC 2.1.2.10
   CO2 + 5,10-Methylenetetrahydrofolate + NADH + Ammonium => Glycine + NAD+ + 5,6,7,8-Tetrahydrofolate  (cytosol)
   Genes: WP_039017730.1 or WP_039018697.1 or WP_039019729.1

4. Carboxylic acid dissociation
   CO2 + H2O <=> Carbonic acid  (cytosol)
   Genes: WP_039019354.1

5. Nitrate reductase (Ubiquinol-8)
   Ubiquinol-8 [cytosol] + Nitrate [periplasm] => Ubiquinone-8 [cytosol] + H2O [periplasm] + Nitrite [periplasm]

6. Nitrite Reductase (Ubiquinole-8, periplasm)
   3 Ubiquinol-8 [cytosol] + 2 H+ [periplasm] + Nitrite [periplasm] => 3 Ubiquinone-8 [cytosol] + 2 H2O [periplasm] + Ammonium [periplasm]

7. Ureidoglycolate hydrolase, EC 3.5.3.19
   2 H+ + H2O + (-)-Ureidoglycolate => CO2 + Glyoxylate + 2 Ammonium  (cytosol)
   Genes: WP_039017431.1

Genes: WP_039017172.1, WP_039017430.1, WP_039018880.1, WP_039017730.1, WP_039018697.1, WP_039019729.1, WP_039019354.1, WP_039017431.1